Transport, extracellular in Treponema porcinum ATCC BAA 908
Subsystem of EMBL GEMs Treponema porcinum ATCC BAA 908, a genome-scale metabolic model of Treponema porcinum ATCC BAA 908. It holds 22 reactions and 7 genes.
The model file names no subsystems; reactions are grouped by the subsystem or pathway that their identifiers have in BiGG, VMH, KEGG or MetaCyc, so a group may be only a fragment of its pathway.

1. Acetaldehyde reversible transport
   Acetaldehyde [extracellular space] ⇌ Acetaldehyde [cytosol]
   Genes: none (spontaneous)

2. L alanine reversible transport via proton symport
   L-Alanine [extracellular space] + H+ [extracellular space] ⇌ L-Alanine [cytosol] + H+ [cytosol]
   Genes: B5D55_RS07460 [WP_078933434_1]

3. Alanine-Sodium symporter
   L-Alanine [extracellular space] + Sodium [extracellular space] → L-Alanine [cytosol] + Sodium [cytosol]
   Genes: B5D55_RS07460 [WP_078933434_1]

4. Benzoate transport (diffusion)
   Benzoate [extracellular space] ⇌ Benzoate [cytosol]
   Genes: none (spontaneous)

5. CO2 transporter via diffusion
   CO2 [extracellular space] ⇌ CO2 [cytosol]
   Genes: none (spontaneous)

6. M-diaminopimelic acid ABC transport
   ATP [cytosol] + H2O [cytosol] + Meso-2,6-Diaminoheptanedioate [extracellular space] → Meso-2,6-Diaminoheptanedioate [cytosol] + ADP [cytosol] + H+ [cytosol] + Phosphate [cytosol]

7. Ethanolamine transport via diffusion  extracellular
   Ethanolamine [extracellular space] ⇌ Ethanolamine [cytosol]

8. D-glucose transport in via proton symport
   D-Glucose [extracellular space] + H+ [extracellular space] → D-Glucose [cytosol] + H+ [cytosol]
   Genes: B5D55_RS10065 [WP_078933887_1]

9. Glycolate transport via proton symport, reversible
   Glycolate [extracellular space] + H+ [extracellular space] ⇌ Glycolate [cytosol] + H+ [cytosol]

10. Glycine reversible transport via proton symport
   Glycine [extracellular space] + H+ [extracellular space] ⇌ Glycine [cytosol] + H+ [cytosol]
   Genes: B5D55_RS07460 [WP_078933434_1]

11. H2O transport via diffusion
   H2O [extracellular space] ⇌ H2O [cytosol]
   Genes: none (spontaneous)

12. H2St
   Hydrogen sulfide [extracellular space] ⇌ Hydrogen sulfide [cytosol]
   Genes: none (spontaneous)

13. Potassium reversible transport  via proton symport
   H+ [extracellular space] + Potassium [extracellular space] → H+ [cytosol] + Potassium [cytosol]
   Genes: B5D55_RS03040 [WP_078932526_1] or WP_078933956.1 or (B5D55_RS03035 [WP_078932525_1] and B5D55_RS03040 [WP_078932526_1])

14. Nicotinic acid transport
   Nicotinate [extracellular space] → Nicotinate [cytosol]

15. Ammonia reversible transport
   Ammonium [extracellular space] ⇌ Ammonium [cytosol]
   Genes: B5D55_RS01230 [WP_078932153_1] (can also be spontaneous)

16. NMN permease
   NMN [extracellular space] → NMN [cytosol]

17. O2 transport  diffusion
   O2 [extracellular space] ⇌ O2 [cytosol]
   Genes: none (spontaneous)

18. L proline reversible transport via proton symport
   H+ [extracellular space] + L-Proline [extracellular space] ⇌ H+ [cytosol] + L-Proline [cytosol]
   Genes: putP [WP_078932072_1]

19. Na+/Proline-L symporter
   Sodium [extracellular space] + L-Proline [extracellular space] → Sodium [cytosol] + L-Proline [cytosol]
   Genes: putP [WP_078932072_1]

20. Spermidine transport out via proton antiport
   Spermidine [cytosol] + H+ [extracellular space] → H+ [cytosol] + Spermidine [extracellular space]

21. Succinate transport via proton symport
   H+ [extracellular space] + Succinate [extracellular space] ⇌ H+ [cytosol] + Succinate [cytosol]

22. Xanthosine transport in via proton symport
   H+ [extracellular space] + Xanthosine [extracellular space] ⇌ H+ [cytosol] + Xanthosine [cytosol]